One subsystem of AGORA2 Clostridium stercorarium subsp leptospartum DSM 9219, a genome-scale metabolic model of Clostridium stercorarium subsp leptospartum DSM 9219, version 2.01: 15 reactions and 14 genes.

1. 5-deoxyadenosine nuclosidase
   5-Deoxyadenosine + H2O => 5-deoxyribose + Adenine  (cytosol)

2. Trans-aconitate methyltransferase, EC 2.1.1.144
   trans-Aconitate + S-Adenosyl-L-methionine => E-3-carboxy-2-pentenedioate 6-methyl ester + S-Adenosyl-L-homocysteine  (cytosol)
   Genes: CSTERLE_RS09025

3. acetylornithine transaminase, EC 2.6.1.11
   N(2)-acetyl-L-ornithine + 2-Oxoglutarate <=> 2-acetamido-5-oxopentanoate + L-glutamate  (cytosol)
   Genes: CSTERLE_RS12285

4. glutamate 5-kinase, EC 2.7.2.11
   ATP + L-glutamate => ADP + L-Glutamate 5-phosphate  (cytosol)
   Genes: CSTERLE_RS12815

5. Glutamate-5-semialdehyde dehydrogenase, reversible, EC 1.2.1.41
   L-Glutamate 5-phosphate + H+ + NADPH <=> L-Glutamate 5-semialdehyde + NADP+ + phosphate  (cytosol)
   Genes: CSTERLE_RS07515

6. ornithine transacetylase, EC 2.3.1.35
   N(2)-acetyl-L-ornithine + L-glutamate <=> N-acetyl-L-glutamate(2-) + Ornithine  (cytosol)
   Genes: CSTERLE_RS11085

7. acetylglutamate kinase, EC 2.7.2.8
   N-acetyl-L-glutamate(2-) + ATP => N-acetyl-L-gamma-glutamyl phosphate(3-) + ADP  (cytosol)
   Genes: CSTERLE_RS13405

8. Adenosylmethionine Decarboxylase, EC 4.1.1.50
   S-Adenosyl-L-methionine + H+ => S-Adenosylmethioninamine + CO2  (cytosol)
   Genes: CSTERLE_RS11660

9. arginine decarboxylase, EC 4.1.1.19
   L-arginine + H+ => agmatinium(2+) + CO2  (cytosol)
   Genes: CSTERLE_RS08625

10. agmatinase, EC 3.5.3.11
   agmatinium(2+) + H2O => Putrescine + Urea  (cytosol)
   Genes: CSTERLE_RS08615

11. L-Erythro-4-Hydroxyglutamate:2-Oxoglutarate Aminotransferase, EC 2.6.1.1
   2-Oxoglutarate + erythro-4-hydroxy-L-glutamate(1-) => 4-hydroxy-2-oxoglutarate(2-) + L-glutamate  (cytosol)
   Genes: CSTERLE_RS08120 or CSTERLE_RS04335

12. 2-dehydro-3-deoxy-phosphogluconate aldolase, EC 4.1.2.14
   4-hydroxy-2-oxoglutarate(2-) <=> glyoxylate + Pyruvate  (cytosol)
   Genes: CSTERLE_RS03775 and CSTERLE_RS03775

13. 5-Methylthioribose-1-Phosphate Isomerase, EC 5.3.1.23
   5-Methylthio-5-deoxy-D-ribose 1-phosphate <=> 5-Methylthio-5-deoxy-D-ribulose 1-phosphate  (cytosol)
   Genes: CSTERLE_RS08280

14. L-ProlineNADP+ 5-oxidoreductase, EC 1.5.1.2
   NADP+ + L-proline <=> 1-Pyrroline-5-carboxylate + 2 H+ + NADPH  (cytosol)
   Genes: CSTERLE_RS07120

15. L-ProlineNAD+ 5-Oxidoreductase, EC 1.5.1.2, 1.5.99.8
   NAD+ + L-proline => 1-Pyrroline-5-carboxylate + 2 H+ + NADH  (cytosol)
   Genes: CSTERLE_RS07120

Genes: CSTERLE_RS13405, CSTERLE_RS09025, CSTERLE_RS12285, CSTERLE_RS11660, CSTERLE_RS08615, CSTERLE_RS08625, CSTERLE_RS03775, CSTERLE_RS08120, CSTERLE_RS04335, CSTERLE_RS07515, CSTERLE_RS12815, CSTERLE_RS08280, CSTERLE_RS11085, CSTERLE_RS07120

Subsystem: Arginine and proline metabolism